DTTP biosynthesis in Plesiocystis pacifica SIR-1

Class: Pyrimidine metabolism. Proteins placed by automatic annotation (unreviewed entries).

Member: thymidylate synthase (EC 2.1.1.45). Genes: thyA (PPSIR1_14650, A6GJP2)
  dUMP + (6R)-5,10-methylene-5,6,7,8-tetrahydrofolate = 7,8-dihydrofolate + dTMP [RHEA:12104]
